Organism: Aquilegia oxysepala
Source: MapMan bin assignment (PLAZA 5.0)

Genes assigned to this bin (1):
- Aqoxy5G00999

MapMan bin: Protein modification > glycosylation > N-linked glycosylation > complex N-glycan maturation > N-acetylglucosamine transferase (GnT-I)
Identifier: 18.1.1.6.5
Parent bin: Protein modification > glycosylation > N-linked glycosylation > complex N-glycan maturation
